Monobactam biosynthesis - Acidovorax temperans
KEGG pathway atem00261
Organism: Acidovorax temperans (Prokaryotes > Bacteria > Betaproteobacteria > Acidovorax)
The steps and any description are KEGG's general ones. This genome's genes are matched to them by orthology.
Class: Metabolism > Biosynthesis of other secondary metabolites

## Reactions
L-Aspartate => 4-Phospho-L-aspartate. ATP + L-Aspartate <=> ADP + 4-Phospho-L-aspartate (R00480, EC 2.7.2.4). Catalysed by aspartate kinase: PQV96_08905.
Sulfate => Adenylyl sulfate. ATP + Sulfate <=> Diphosphate + Adenylyl sulfate (R00529, EC 2.7.7.4). Catalysed by sulfate adenylyltransferase subunit 1: PQV96_09910; sulfate adenylyltransferase subunit 2: cysD (PQV96_09905).
Pyruvate + L-Aspartate 4-semialdehyde => (2S,4S)-4-Hydroxy-2,3,4,5-tetrahydrodipicolinate. L-Aspartate 4-semialdehyde + Pyruvate <=> (2S,4S)-4-Hydroxy-2,3,4,5-tetrahydrodipicolinate + H2O (R10147, EC 4.3.3.7). Catalysed by 4-hydroxy-tetrahydrodipicolinate synthase: dapA (PQV96_04840).
(2S,4S)-4-Hydroxy-2,3,4,5-tetrahydrodipicolinate => 2,3,4,5-Tetrahydrodipicolinate. 2,3,4,5-Tetrahydrodipicolinate + NAD+ + H2O <=> (2S,4S)-4-Hydroxy-2,3,4,5-tetrahydrodipicolinate + NADH + H+ (R04198, EC 1.17.1.8). Catalysed by 4-hydroxy-tetrahydrodipicolinate reductase: dapB (PQV96_01345).
(2S,4S)-4-Hydroxy-2,3,4,5-tetrahydrodipicolinate => 2,3,4,5-Tetrahydrodipicolinate. 2,3,4,5-Tetrahydrodipicolinate + NADP+ + H2O <=> (2S,4S)-4-Hydroxy-2,3,4,5-tetrahydrodipicolinate + NADPH + H+ (R04199, EC 1.17.1.8). Catalysed by 4-hydroxy-tetrahydrodipicolinate reductase: dapB.
(S)-4-Hydroxymandelate => 4-Hydroxyphenylglyoxylate. (S)-4-Hydroxymandelate + Oxygen <=> 4-Hydroxyphenylglyoxylate + Hydrogen peroxide (R06633, EC 1.1.3.46). Catalysed by 4-hydroxymandelate oxidase: PQV96_06500.

## Other genes on the map
asd (PQV96_15760): aspartate-semialdehyde dehydrogenase [K00133; EC 1.2.1.11]
